One subsystem of AGORA2 Enterococcus faecalis ERR2221315, a genome-scale metabolic model of Enterococcus faecalis ERR2221315, version 2.01: 23 reactions and 17 genes.

1. Carbamoyl-Phosphate Synthase (Glutamine-Hydrolysing), EC 6.3.5.5
   2 ATP + L-glutamine + Water + Bicarbonate → 2 ADP + Carbamoyl phosphate + L-glutamate + 2 proton + hydrogenphosphate  (cytosol)
   Genes: ERR2221315.contigs.RAST.CDS.709 and ERR2221315.contigs.RAST.CDS.708

2. aspartate carbamoyltransferase, EC 2.1.3.2
   L-aspartate + Carbamoyl phosphate → N-Carbamoyl-L-aspartate + proton + hydrogenphosphate  (cytosol)
   Genes: ERR2221315.contigs.RAST.CDS.706

3. Dihydroorotase, EC 3.5.2.3
   (S)-dihydroorotate + Water ⇌ N-Carbamoyl-L-aspartate + proton  (cytosol)
   Genes: ERR2221315.contigs.RAST.CDS.707

4. CTP Synthase (Glutamine), EC 6.3.4.2
   ATP + L-glutamine + Water + UTP → ADP + CTP + L-glutamate + 2 proton + hydrogenphosphate  (cytosol)
   Genes: ERR2221315.contigs.RAST.CDS.1841

5. dihydoorotic acid dehydrogenase (quinone8), EC 1.3.5.2
   (S)-dihydroorotate + Ubiquinone-8 → Orotate + Ubiquinol-8  (cytosol)
   Genes: ERR2221315.contigs.RAST.CDS.710 and (ERR2221315.contigs.RAST.CDS.2101 or ERR2221315.contigs.RAST.CDS.711)

6. Orotidine-5-phosphate pyrophosphate phosphoribosyltransferase, EC 2.4.2.10
   Orotate + 5-Phospho-alpha-D-ribose 1-diphosphate → Orotidine 5-phosphate + Diphosphate  (cytosol)
   Genes: ERR2221315.contigs.RAST.CDS.713

7. Orotidine-5-Phosphate Decarboxylase, EC 4.1.1.23
   proton + Orotidine 5-phosphate → Carbon dioxide + UMP  (cytosol)
   Genes: ERR2221315.contigs.RAST.CDS.712

8. dihydroorotic acid (menaquinone-8), EC 1.3.5.2
   (S)-dihydroorotate + Menaquinone 8 → Menaquinol 8 + Orotate  (cytosol)
   Genes: ERR2221315.contigs.RAST.CDS.710 and (ERR2221315.contigs.RAST.CDS.2101 or ERR2221315.contigs.RAST.CDS.711)

9. Uridine Kinase (ATP:Uridine), EC 2.7.1.213, 2.7.1.48
   ATP + Uridine → ADP + proton + UMP  (cytosol)
   Genes: ERR2221315.contigs.RAST.CDS.464

10. cytidine kinase (dCTP:Cytidine), EC 2.7.1.48
   Cytidine + dCTP → CMP + dCDP + proton  (cytosol)
   Genes: ERR2221315.contigs.RAST.CDS.464

11. cytidine kinase (dUTP:Cytidine), EC 2.7.1.48
   Cytidine + dUTP → CMP + dUDP + proton  (cytosol)
   Genes: ERR2221315.contigs.RAST.CDS.464

12. cytidine kinase (dATP:Cytidine), EC 2.7.1.48
   Cytidine + dATP → CMP + dADP + proton  (cytosol)
   Genes: ERR2221315.contigs.RAST.CDS.464

13. cytidine kinase (dGTP:Cytidine), EC 2.7.1.48
   Cytidine + dGTP → CMP + dGDP + proton  (cytosol)
   Genes: ERR2221315.contigs.RAST.CDS.464

14. cytidine kinase (dTTP:Cytidine), EC 2.7.1.48
   Cytidine + dTTP → CMP + dTDP + proton  (cytosol)
   Genes: ERR2221315.contigs.RAST.CDS.464

15. uridine kinase (GTP:Uridine), EC 2.7.1.48
   GTP + Uridine → GDP + proton + UMP  (cytosol)
   Genes: ERR2221315.contigs.RAST.CDS.464

16. uridine kinase (ITP:Uridine), EC 2.7.1.48
   ITP(3-) + Uridine → proton + IDP(3-) + UMP  (cytosol)
   Genes: ERR2221315.contigs.RAST.CDS.464

17. uridine kinase (UTP:Uridine), EC 2.7.1.48
   Uridine + UTP → proton + UDP + UMP  (cytosol)
   Genes: ERR2221315.contigs.RAST.CDS.464

18. uridine kinase (dCTP:Uridine), EC 2.7.1.48
   dCTP + Uridine → dCDP + proton + UMP  (cytosol)
   Genes: ERR2221315.contigs.RAST.CDS.464

19. uridine kinase (dUTP:Uridine), EC 2.7.1.48
   dUTP + Uridine → dUDP + proton + UMP  (cytosol)
   Genes: ERR2221315.contigs.RAST.CDS.464

20. uridine kinase (dATP:Uridine), EC 2.7.1.48
   dATP + Uridine → dADP + proton + UMP  (cytosol)
   Genes: ERR2221315.contigs.RAST.CDS.464

21. uridine kinase (dGTP:Uridine), EC 2.7.1.48
   dGTP + Uridine → dGDP + proton + UMP  (cytosol)
   Genes: ERR2221315.contigs.RAST.CDS.464

22. uridine kinase (dTTP:Uridine), EC 2.7.1.48
   dTTP + Uridine → dTDP + proton + UMP  (cytosol)
   Genes: ERR2221315.contigs.RAST.CDS.464

23. yUMP synthetase, EC 4.2.1.70
   alpha-D-Ribose 5-phosphate + uracil ⇌ Water + Pseudouridine 5-phosphate  (cytosol)
   Genes: ((ERR2221315.contigs.RAST.CDS.820 or ERR2221315.contigs.RAST.CDS.1045) and ERR2221315.contigs.RAST.CDS.1980) or unknown genes and ERR2221315.contigs.RAST.CDS.731 and ERR2221315.contigs.RAST.CDS.703 and ERR2221315.contigs.RAST.CDS.1553 and unknown gene)

Genes: ERR2221315.contigs.RAST.CDS.706, ERR2221315.contigs.RAST.CDS.709, ERR2221315.contigs.RAST.CDS.708, ERR2221315.contigs.RAST.CDS.1841, ERR2221315.contigs.RAST.CDS.710, ERR2221315.contigs.RAST.CDS.2101, ERR2221315.contigs.RAST.CDS.711, ERR2221315.contigs.RAST.CDS.707, ERR2221315.contigs.RAST.CDS.712, ERR2221315.contigs.RAST.CDS.713, ERR2221315.contigs.RAST.CDS.464, ERR2221315.contigs.RAST.CDS.820, ERR2221315.contigs.RAST.CDS.1045, ERR2221315.contigs.RAST.CDS.1980, ERR2221315.contigs.RAST.CDS.731, ERR2221315.contigs.RAST.CDS.703, ERR2221315.contigs.RAST.CDS.1553

Subsystem: Pyrimidine synthesis